MapMan bin: Vesicle trafficking > post-Golgi trafficking > clathrin coated vesicle (CCV) machinery > TPLATE cargo co-adaptor complex > component TASH3
Species: Brachypodium distachyon
Database: MapMan bin assignment (PLAZA 5.0)
Identifier: 22.3.1.7.5
Parent bin: Vesicle trafficking > post-Golgi trafficking > clathrin coated vesicle (CCV) machinery > TPLATE cargo co-adaptor complex

Genes assigned to this bin (1):
- LOC100843701 (uncharacterized LOC100843701)
